A KEGG organism pathway
Organism: Corynebacterium ihumii (Prokaryotes > Bacteria > Actinomycetota > Corynebacterium)
Projected from a reference pathway through KEGG orthologs, so not all of it need apply to this organism.

Genes
pdg (CIHUM_00770): Ultraviolet N-glycosylase/AP lyase [K10773; EC 3.2.2.-, 4.2.99.18]
ung (CIHUM_05130): Uracil-DNA glycosylase [K03648; EC 3.2.2.27]
mutY (CIHUM_09380): A/G-specific adenine glycosylase [K03575; EC 3.2.2.31]
CIHUM_03720: 3-methyladenine DNA glycosylase [K03652; EC 3.2.2.21]
fpg1 (CIHUM_07145): Formamidopyrimidine-DNA glycosylase 1 [K10563; EC 3.2.2.23, 4.2.99.18]
nei2 (CIHUM_10550): Endonuclease 8 1 [K10563; EC 3.2.2.23, 4.2.99.18]
nei1 (CIHUM_03405): Endonuclease 8 [K05522; EC 3.2.2.-, 4.2.99.18]
tag (CIHUM_03605): DNA-3-methyladenine glycosylase 1 [K01246; EC 3.2.2.20]
mug (CIHUM_04885): G/U mismatch-specific DNA glycosylase [K03649; EC 3.2.2.28]
exoA (CIHUM_02405): Exodeoxyribonuclease [K01142; EC 3.1.11.2]
xthA (CIHUM_09630): Exodeoxyribonuclease III [K01142; EC 3.1.11.2]
polA (CIHUM_05220): DNA polymerase I [K02335; EC 2.7.7.7]
ligA (CIHUM_04835): DNA ligase [K01972; EC 6.5.1.2]

This pathway is Base excision repair - Corynebacterium ihumii.
KEGG pathway cihu03410
Class: Genetic Information Processing > Replication and repair
